# Galactose metabolism - Mycobacterium mantenii
KEGG pathway mman00052
Organism: Mycobacterium mantenii (Prokaryotes > Bacteria > Actinomycetota > Mycobacterium)
Genes are placed on KEGG's reference pathway by orthology. The organism may not use every step.
Class: Metabolism > Carbohydrate metabolism

## Galactose degradation, Leloir pathway, galactose => alpha-D-glucose-1P (module M00632, complete in this genome)
(1) D-Galactose <=> alpha-D-Galactose (R10619, EC 5.1.3.3). Catalysed by aldose 1-epimerase: MMAN_35230, galM (MMAN_56630).
(2) alpha-D-Galactose => alpha-D-Galactose 1-phosphate. ATP + alpha-D-Galactose <=> ADP + alpha-D-Galactose 1-phosphate (R01092, EC 2.7.1.6). Catalysed by galactokinase: galK (MMAN_32650).
(3) alpha-D-Galactose 1-phosphate + UDP-glucose <=> UDP-alpha-D-galactose + D-Glucose 1-phosphate. UDP-glucose + alpha-D-Galactose 1-phosphate <=> D-Glucose 1-phosphate + UDP-alpha-D-galactose (R00955, EC 2.7.7.12). Catalysed by UDPglucose--hexose-1-phosphate uridylyltransferase: galT (MMAN_32660).
(4) UDP-alpha-D-galactose <=> UDP-glucose. UDP-glucose <=> UDP-alpha-D-galactose (R00291, EC 5.1.3.2). Catalysed by UDP-glucose 4-epimerase: MMAN_01880, MMAN_33660, galE1 (MMAN_47250).

## Further reactions
UDP-alpha-D-galactose <=> UDP-alpha-D-galactofuranose (R00505, EC 5.4.99.9). Catalysed by UDP-galactopyranose mutase: glf (MMAN_44610).
D-Tagatose 6-phosphate <=> D-Tagatose 1,6-bisphosphate. D-Tagatose 6-phosphate + ATP <=> D-Tagatose 1,6-bisphosphate + ADP (R03236, EC 2.7.1.11). Catalysed by 6-phosphofructokinase 2: pfkB (MMAN_14070); ATP-dependent phosphofructokinase / diphosphate-dependent phosphofructokinase: pfkA (MMAN_01060).
D-Tagatose 6-phosphate <=> D-Tagatose 1,6-bisphosphate. CTP + D-Tagatose 6-phosphate <=> CDP + D-Tagatose 1,6-bisphosphate (R03237, EC 2.7.1.11). Catalysed by 6-phosphofructokinase 2: pfkB.
D-Tagatose 6-phosphate <=> D-Tagatose 1,6-bisphosphate. UTP + D-Tagatose 6-phosphate <=> UDP + D-Tagatose 1,6-bisphosphate (R03238, EC 2.7.1.11). Catalysed by 6-phosphofructokinase 2: pfkB.
D-Tagatose 6-phosphate <=> D-Tagatose 1,6-bisphosphate. ITP + D-Tagatose 6-phosphate <=> IDP + D-Tagatose 1,6-bisphosphate (R03239, EC 2.7.1.11). Catalysed by 6-phosphofructokinase 2: pfkB.
alpha-D-Glucose <=> alpha-D-Glucose 6-phosphate. ATP + alpha-D-Glucose <=> ADP + alpha-D-Glucose 6-phosphate (R01786, EC 2.7.1.2). Catalysed by glucokinase: MMAN_32240.
Sucrose => D-Glucose + D-Fructose. Sucrose + H2O <=> D-Fructose + D-Glucose (R00801, EC 3.2.1.20). Catalysed by alpha-glucosidase: aglA (MMAN_24040).
D-Glucose 1-phosphate <=> UDP-glucose. UTP + D-Glucose 1-phosphate <=> Diphosphate + UDP-glucose (R00289, EC 2.7.7.9). Catalysed by UTP--glucose-1-phosphate uridylyltransferase: galU (MMAN_53080).
D-Glucose 1-phosphate <=> alpha-D-Glucose 6-phosphate (R00959, EC 5.4.2.2). Catalysed by phosphoglucomutase: pgmA (MMAN_57190).

## Modules complete in this genome
Galactose degradation, Leloir pathway, galactose => alpha-D-glucose-1P (M00632)
UDP-Gal biosynthesis, Gal => UDP-Gal (M00554)
UDP-Galf biosynthesis, UDP-Glc => UDP-Galf (M01004)
